phaeogem Ectocarpus subulatus: sucrose degradation II (sucrose synthase)
Organism: Ectocarpus subulatus
5 reactions and 42 genes.

1. ATP:D-fructose 6-phosphotransferase
   β-D-fructofuranose + ATP => H+ + β-D-fructofuranose 6-phosphate + ADP  (cytosol)
   Genes: (EsuBft1656_9) or (EsuBft171_18) or (EsuBft647_9)

2. beta-D-Glucose 6-phosphate ketol-isomerase
   α-D-glucose 6-phosphate <=> β-D-fructofuranose 6-phosphate  (cytosol)
   Genes: (EsuBft967_7) or (EsuBft63_27) or (EsuBft2514_2) or (EsuBft1651_2) or (EsuBft2331_2) or (EsuBft967_8) or (EsuBft967_9) or (EsuBft967_11) or (EsuBft967_10) or (EsuBft691_7)

3. UTP:alpha-D-glucose-1-phosphate uridylyltransferase
   UTP + α-D-glucopyranose 1-phosphate + H+ <=> UDP-α-D-glucose + diphosphate  (cytosol)
   Genes: (EsuBft270_10) or (EsuBft617_8) or (EsuBft59_15) or (EsuBft1578_6) or (EsuBft92_32) or (EsuBft866_6) or (EsuBft270_11)

4. Sucrose synthase
   UDP-α-D-glucose + β-D-fructofuranose <=> sucrose + UDP + H+  (cytosol)
   Genes: (EsuBft444_7) or (EsuBft901_5)

5. alpha-D-Glucose 1-phosphate 1,6-phosphomutase
   α-D-glucopyranose 1-phosphate <=> D-glucopyranose 6-phosphate  (cytosol)
   Genes: (EsuBft617_8) or (EsuBft1906_4) or (EsuBft2329_4) or (EsuBft1918_2) or (EsuBft1388_2) or (EsuBft589_3) or (EsuBft1918_3) or (EsuBft617_9) or (EsuBft5218_2) or (EsuBft1918_4) or (EsuBft1918_5) or (EsuBft3354_3) or (EsuBft4898_2) or (EsuBft617_13) or (EsuBft617_12) or (EsuBft3354_2) or (EsuBft589_2) or (EsuBft442_2) or (EsuBft1918_6) or (EsuBft617_10) or (EsuBft617_11)

Genes: EsuBft1656_9, EsuBft171_18, EsuBft647_9, EsuBft270_10, EsuBft617_8, EsuBft59_15, EsuBft1578_6, EsuBft92_32, EsuBft866_6, EsuBft270_11, EsuBft967_7, EsuBft63_27, EsuBft2514_2, EsuBft1651_2, EsuBft2331_2, EsuBft967_8, EsuBft967_9, EsuBft967_11, EsuBft967_10, EsuBft691_7, EsuBft1906_4, EsuBft2329_4, EsuBft1918_2, EsuBft1388_2, EsuBft589_3, EsuBft1918_3, EsuBft617_9, EsuBft5218_2, EsuBft1918_4, EsuBft1918_5, EsuBft3354_3, EsuBft4898_2, EsuBft617_13, EsuBft617_12, EsuBft3354_2, EsuBft589_2, EsuBft442_2, EsuBft1918_6, EsuBft617_10, EsuBft617_11, EsuBft444_7, EsuBft901_5